Serine biosynthesis in Halarchaeum sp. CBA1220

Genome GCF_003721175.2 (Euryarchaeota); 3 of 4 orthologous groups present.

- SerA, Phosphoglycerate dehydrogenase (COG0111; EC 1.1.1.95): EFA46_RS04260 (WP_123074478.1, 527 aa), EFA46_RS08320 (WP_123076771.1, 320 aa), EFA46_RS10880 (WP_255494113.1, 323 aa), EFA46_RS12135 (WP_123077812.1, 308 aa), EFA46_RS13765 (WP_123078494.1, 342 aa), EFA46_RS13815 (WP_123078510.1, 305 aa)
- SerB, Phosphoserine phosphatase (COG0560; EC 3.1.3.3): EFA46_RS04265 (WP_123074477.1, 211 aa)
- GlyA, Glycine/serine hydroxymethyltransferase (COG0112; EC 2.1.2.1): EFA46_RS00320 (WP_123075858.1, 415 aa), EFA46_RS13990 (WP_123078569.1, 415 aa)
Not found in this genome: SerC (COG1932)
